A KEGG organism pathway
Organism: Cupriavidus gilardii (Prokaryotes > Bacteria > Betaproteobacteria > Cupriavidus)
The steps and any description are KEGG's general ones. This genome's genes are matched to them by orthology.

Reaction sequence 1 (genes listed for only part of it)
1. L-Leucine <=> 4-Methyl-2-oxopentanoate. L-Leucine + 2-Oxoglutarate <=> 4-Methyl-2-oxopentanoate + L-Glutamate (R01090, EC 2.6.1.42). Catalysed by branched-chain amino acid aminotransferase: CR3_2117.
2. 4-Methyl-2-oxopentanoate + Enzyme N6-(lipoyl)lysine => [Dihydrolipoyllysine-residue (2-methylpropanoyl)transferase] S-(3-methylbutanoyl)dihydrolipoyllysine. Reaction R07601 then R07602. No gene is listed for this step.
3. [Dihydrolipoyllysine-residue (2-methylpropanoyl)transferase] S-(3-methylbutanoyl)dihydrolipoyllysine => 3-Methylbutanoyl-CoA + Enzyme N6-(dihydrolipoyl)lysine. Reaction R04097. No gene is listed for this step.
4. Enzyme N6-(dihydrolipoyl)lysine => Enzyme N6-(lipoyl)lysine. Enzyme N6-(dihydrolipoyl)lysine + NAD+ <=> Enzyme N6-(lipoyl)lysine + NADH + H+ (R07618, EC 1.8.1.4). Catalysed by dihydrolipoyl dehydrogenase: CR3_1608, CR3_1653, CR3_4367.
5. From the product of step 3: 3-Methylbutanoyl-CoA => 3-Methylcrotonyl-CoA. 3-Methylbutanoyl-CoA + FAD <=> 3-Methylcrotonyl-CoA + FADH2 (R04095, EC 1.3.8.4, 1.3.8.7). Catalysed by acyl-CoA dehydrogenase: caiA (CR3_3895), acd (CR3_1009), acd (CR3_0891), acd (CR3_4505), acd (CR3_3108), acd (CR3_1771); isovaleryl-CoA dehydrogenase: CR3_0076.
6. 3-Methylcrotonyl-CoA => 3-Methylglutaconyl-CoA. ATP + 3-Methylcrotonyl-CoA + HCO3- <=> ADP + Orthophosphate + 3-Methylglutaconyl-CoA (R04138, EC 6.4.1.4). Catalysed by 3-methylcrotonyl-CoA carboxylase alpha subunit: CR3_0091; 3-methylcrotonyl-CoA carboxylase beta subunit: CR3_0085.
7. 3-Methylglutaconyl-CoA <=> (S)-3-Hydroxy-3-methylglutaryl-CoA. (S)-3-Hydroxy-3-methylglutaryl-CoA <=> 3-Methylglutaconyl-CoA + H2O (R02085, EC 4.2.1.18). Catalysed by methylglutaconyl-CoA hydratase: liuC (CR3_0087).
8. (S)-3-Hydroxy-3-methylglutaryl-CoA => Acetoacetate. (S)-3-Hydroxy-3-methylglutaryl-CoA <=> Acetyl-CoA + Acetoacetate (R01360, EC 4.1.3.4). Catalysed by hydroxymethylglutaryl-CoA lyase: hmgL (CR3_1718), hmgL (CR3_0093), hmgL (CR3_3927).

Further reactions
- Propanoyl-CoA => (S)-Methylmalonyl-CoA. ATP + Propanoyl-CoA + HCO3- <=> ADP + Orthophosphate + (S)-Methylmalonyl-CoA (R01859, EC 6.4.1.3). Catalysed by acetyl-CoA/propionyl-CoA/long-chain acyl-CoA carboxylase, biotin carboxylase, biotin carboxyl carrier protein: bccA (CR3_3800).
- (S)-2-Methylbutanoyl-CoA => 2-Methylbut-2-enoyl-CoA. (S)-2-Methylbutanoyl-CoA + Acceptor <=> 2-Methylbut-2-enoyl-CoA + Reduced acceptor (R03172, EC 1.3.8.1, 1.3.8.7). Catalysed by butyryl-CoA dehydrogenase: CR3_0081; acyl-CoA dehydrogenase: caiA, acd.
- 2-Methylbut-2-enoyl-CoA => (2S,3S)-3-Hydroxy-2-methylbutanoyl-CoA. (2S,3S)-3-Hydroxy-2-methylbutanoyl-CoA <=> 2-Methylbut-2-enoyl-CoA + H2O (R04204, EC 4.2.1.17). Catalysed by enoyl-CoA hydratase: echA (CR3_2437).
- 2-Methylacetoacetyl-CoA => Propanoyl-CoA + Acetyl-CoA. Propanoyl-CoA + Acetyl-CoA <=> CoA + 2-Methylacetoacetyl-CoA (R00927, EC 2.3.1.16). Catalysed by acetyl-CoA acyltransferase: fadA (CR3_0379), atoB (CR3_1480).
- Acetyl-CoA <=> Acetoacetyl-CoA. 2 Acetyl-CoA <=> CoA + Acetoacetyl-CoA (R00238, EC 2.3.1.16, 2.3.1.9). Catalysed by acetyl-CoA C-acetyltransferase: atoB (CR3_0079), atoB (CR3_1566), atoB (CR3_1570), atoB; acetyl-CoA acyltransferase: fadA, atoB.
- 2-Methylpropanoyl-CoA => 2-Methylprop-2-enoyl-CoA. 2-Methylpropanoyl-CoA + Acceptor <=> 2-Methylprop-2-enoyl-CoA + Reduced acceptor (R02661, EC 1.3.8.1, 1.3.8.7). Catalysed by butyryl-CoA dehydrogenase: CR3_0081; acyl-CoA dehydrogenase: caiA, acd.
- 2-Methylprop-2-enoyl-CoA => (S)-3-Hydroxyisobutyryl-CoA. 2-Methylprop-2-enoyl-CoA + H2O <=> (S)-3-Hydroxyisobutyryl-CoA (R04224, EC 4.2.1.17). Catalysed by enoyl-CoA hydratase: echA.
- (S)-3-Hydroxyisobutyrate <=> (S)-Methylmalonate semialdehyde. (S)-3-Hydroxyisobutyrate + NAD+ <=> (S)-Methylmalonate semialdehyde + NADH + H+ (R05066, EC 1.1.1.31). Catalysed by 3-hydroxyisobutyrate dehydrogenase: mmsB (CR3_3501), CR3_4094.
- (S)-Methylmalonate semialdehyde => Methylmalonate. (S)-Methylmalonate semialdehyde + NAD+ + H2O <=> Methylmalonate + NADH + H+ (R03869, EC 1.2.1.3). Catalysed by aldehyde dehydrogenase (NAD+): betB (CR3_1231), putA (CR3_1990), putA (CR3_4330).
- Methylmalonate => (R)-Methylmalonyl-CoA. Methylmalonate + CoA + ATP <=> (R)-Methylmalonyl-CoA + AMP + Diphosphate (R03383, EC 6.2.1.-). Catalysed by malonyl-CoA/methylmalonyl-CoA synthetase: matB (CR3_0434).
- 3-Methylcrotonyl-CoA <=> 3-Hydroxyisovaleryl-CoA. 3-Hydroxyisovaleryl-CoA <=> 3-Methylcrotonyl-CoA + H2O (R04137, EC 4.2.1.17). Catalysed by enoyl-CoA hydratase: echA.
- Acetoacetate <=> Acetoacetyl-CoA. Succinyl-CoA + Acetoacetate <=> Succinate + Acetoacetyl-CoA (R00410, EC 2.8.3.5). Catalysed by 3-oxoacid CoA-transferase subunit A: CR3_1034; 3-oxoacid CoA-transferase subunit B: CR3_1035.
- Acetoacetate => Acetoacetyl-CoA. ATP + Acetoacetate + CoA <=> AMP + Diphosphate + Acetoacetyl-CoA (R01357, EC 6.2.1.16). Catalysed by acetoacetyl-CoA synthetase: acsA (CR3_0539).
- L-Valine <=> 3-Methyl-2-oxobutanoic acid. L-Valine + 2-Oxoglutarate <=> 3-Methyl-2-oxobutanoic acid + L-Glutamate (R01214, EC 2.6.1.42). Catalysed by branched-chain amino acid aminotransferase: CR3_2117.
- 2-Methyl-3-oxopropanoate => Propanoyl-CoA. 2-Methyl-3-oxopropanoate + CoA + NAD+ <=> Propanoyl-CoA + CO2 + NADH + H+ (R00922, EC 1.2.1.27). Catalysed by malonate-semialdehyde dehydrogenase (acetylating) / methylmalonate-semialdehyde dehydrogenase: mmsA (CR3_3344), mmsA (CR3_3502).
- L-Isoleucine <=> (S)-3-Methyl-2-oxopentanoic acid. L-Isoleucine + 2-Oxoglutarate <=> (S)-3-Methyl-2-oxopentanoic acid + L-Glutamate (R02199, EC 2.6.1.42). Catalysed by branched-chain amino acid aminotransferase: CR3_2117.
- L-3-Aminoisobutanoate <=> (S)-Methylmalonate semialdehyde. L-Alanine + (S)-Methylmalonate semialdehyde <=> Pyruvate + L-3-Aminoisobutanoate (R04187, EC 2.6.1.18). Catalysed by beta-alanine--pyruvate transaminase: CR3_0211.
- L-3-Aminoisobutanoate <=> (S)-Methylmalonate semialdehyde. L-3-Aminoisobutanoate + 2-Oxoglutarate <=> (S)-Methylmalonate semialdehyde + L-Glutamate (R04188, EC 2.6.1.22). Catalysed by 4-aminobutyrate aminotransferase / (S)-3-amino-2-methylpropionate transaminase / 5-aminovalerate transaminase: puuE (CR3_3229).

This pathway is Valine, leucine and isoleucine degradation - Cupriavidus gilardii.
KEGG pathway cgd00280
Class: Metabolism > Amino acid metabolism
